Pathway: Carbapenem biosynthesis - Microbulbifer aggregans
KEGG pathway micc00332
Organism: Microbulbifer aggregans (Prokaryotes > Bacteria > other Gammaproteobacteria > Microbulbifer)
The steps and any description are KEGG's general ones. This genome's genes are matched to them by orthology.
Class: Metabolism > Biosynthesis of other secondary metabolites

Carbapenems are broad-spectrum beta-lactam antibiotics, which are often considered as the antibiotics of last resort. A naturally occurring carbapenem, thienamycin, was first discovered in Streptomyces cattleya. This diagram shows how a simple carbapenem, carbapenem-3-carboxylate, is synthesized from malonyl-CoA and pyrroline-5-carboxylate. For structurally complex carbapenems, such as thienamycin, olivanic acid, epi-thienamycin and carbapenems of the OA-6129 group, uncertainty remains about the mechanism and timing for the inversion of the C-5 carbapenam bridgehead, the desaturation of the C-2/C-3 bond and the attachment of the C-2 and C-6 side chains.

Reactions:
* L-Glutamate => L-Glutamyl 5-phosphate. ATP + L-Glutamate <=> ADP + L-Glutamyl 5-phosphate (R00239, EC 2.7.2.11). Catalysed by glutamate 5-kinase: proB (AUP74_01423).
* L-Glutamyl 5-phosphate => L-Glutamate 5-semialdehyde. L-Glutamate 5-semialdehyde + Orthophosphate + NADP+ <=> L-Glutamyl 5-phosphate + NADPH + H+ (R03313, EC 1.2.1.41). Catalysed by glutamate-5-semialdehyde dehydrogenase: proA (AUP74_01701).
